A KEGG organism pathway
Organism: Aggregatibacter sp. oral taxon 513 (Prokaryotes > Bacteria > other Gammaproteobacteria > Aggregatibacter)
Projected from a reference pathway through KEGG orthologs, so not all of it need apply to this organism.

Reactions
- [Dihydrolipoyllysine-residue succinyltransferase] S-glutaryldihydrolipoyllysine => Glutaryl-CoA. Glutaryl-CoA + Enzyme N6-(dihydrolipoyl)lysine <=> CoA + [Dihydrolipoyllysine-residue succinyltransferase] S-glutaryldihydrolipoyllysine (R02571, EC 2.3.1.61). Catalysed by 2-oxoglutarate dehydrogenase E2 component (dihydrolipoamide succinyltransferase): odhB (J5A60_03115).
- Enzyme N6-(dihydrolipoyl)lysine => Enzyme N6-(lipoyl)lysine. Enzyme N6-(dihydrolipoyl)lysine + NAD+ <=> Enzyme N6-(lipoyl)lysine + NADH + H+ (R07618, EC 1.8.1.4). Catalysed by dihydrolipoyl dehydrogenase: lpdA (J5A60_04035).
- 4-Trimethylammoniobutanal => 4-Trimethylammoniobutanoate. 4-Trimethylammoniobutanal + NAD+ + H2O <=> 4-Trimethylammoniobutanoate + NADH + H+ (R03283, EC 1.2.1.3). Catalysed by aldehyde dehydrogenase (NAD+): J5A60_04960.

The pathway described above: Lysine degradation - Aggregatibacter sp. oral taxon 513
KEGG pathway agj00310
Class: Metabolism > Amino acid metabolism
